Nitrogen metabolism in Smittium megazygosporum

Class: Energy metabolism. Proteins placed by automatic annotation (unreviewed entries).

Member: glutamate synthase (NADH) (EC 1.4.1.14). Genes: BB560_003349 (A0A2T9ZC79)
  2 L-glutamate + NAD(+) = L-glutamine + 2-oxoglutarate + NADH + H(+) [RHEA:13753]
